Kievitone biosynthesis

Organism: Triticum timopheevii subsp. timopheevii
Source: Plant Reactome R-TTI-1119569

Inferred computationally, by protein orthology, from the curated rice pathway; names of forms and residue numbers follow that pathway's proteins.

Part of: Secondary metabolism

Steps:

Step 1: 2'-hydroxygenistein+dimethylallyl-PP->2,3-dehydrokievitone+diphosphate
2'-hydroxygenistein + DMAPP -> 2,3-dehydrokievitone + PPi
Location: cytosol
Catalysed by: Homologues of polyprenyl synthetase (LOC_OS01G50760.1) [plastid stroma], dimethylallyltranstransferase activity (EC 2.5.1.1)
Where:
  DMAPP = prenyl diphosphate
  Homologues of polyprenyl synthetase (LOC_OS01G50760.1) = any of Tritim_EIv0.3_0515560, Tritim_EIv0.3_0617500

Members (2): Tritim_EIv0.3_0515560, Tritim_EIv0.3_0617500